A KEGG organism pathway
Organism: Pongo abelii (Sumatran orangutan) (Eukaryotes > Animals > Mammals > Primates)
Genes are placed on KEGG's reference pathway by orthology. The organism may not use every step.

Reaction sequence 1
Step 1: Tetrahydrofolate <=> 5,10-Methylenetetrahydrofolate. 5,10-Methylenetetrahydrofolate + Glycine + H2O <=> Tetrahydrofolate + L-Serine (R00945, EC 2.1.2.1). Catalysed by glycine hydroxymethyltransferase: SHMT1 (100171460), SHMT2 (100171597).
Step 2: 5,10-Methylenetetrahydrofolate <=> 5,10-Methenyltetrahydrofolate. 5,10-Methylenetetrahydrofolate + NADP+ <=> 5,10-Methenyltetrahydrofolate + NADPH (R01220, EC 1.5.1.5). Catalysed by methylenetetrahydrofolate dehydrogenase (NADP+) / methenyltetrahydrofolate cyclohydrolase / formyltetrahydrofolate synthetase: MTHFD1 (100173036). Alternatively: 5,10-Methylenetetrahydrofolate + NAD+ <=> 5,10-Methenyltetrahydrofolate + NADH (R01218, EC 1.5.1.15). Catalysed by methylenetetrahydrofolate dehydrogenase(NAD+) / 5,10-methenyltetrahydrofolate cyclohydrolase: MTHFD2 (100442117), MTHFD2L (100445055), 100456570.
Step 3: 5,10-Methenyltetrahydrofolate <=> 10-Formyltetrahydrofolate. 5,10-Methenyltetrahydrofolate + H2O <=> 10-Formyltetrahydrofolate + H+ (R01655, EC 3.5.4.9). Catalysed by methylenetetrahydrofolate dehydrogenase (NADP+) / methenyltetrahydrofolate cyclohydrolase / formyltetrahydrofolate synthetase: MTHFD1; methylenetetrahydrofolate dehydrogenase(NAD+) / 5,10-methenyltetrahydrofolate cyclohydrolase: MTHFD2, MTHFD2L, 100456570.
Step 4: 10-Formyltetrahydrofolate <=> Tetrahydrofolate. Tetrahydrofolate + Formate + ATP <=> ADP + Orthophosphate + 10-Formyltetrahydrofolate (R00943, EC 6.3.4.3). Catalysed by methylenetetrahydrofolate dehydrogenase (NADP+) / methenyltetrahydrofolate cyclohydrolase / formyltetrahydrofolate synthetase: MTHFD1; monofunctional C1-tetrahydrofolate synthase, mitochondrial: MTHFD1L (100437887).

Reaction sequence 2
Step 1: L-Methionine => S-Adenosyl-L-methionine. Orthophosphate + Diphosphate + S-Adenosyl-L-methionine <=> ATP + L-Methionine + H2O (R00177, EC 2.5.1.6). Catalysed by S-adenosylmethionine synthetase: MAT2B (100173095), MAT2A (100173772), MAT1A (100434049).
Step 2: S-Adenosyl-L-methionine => S-Adenosyl-L-homocysteine. S-Adenosyl-L-methionine + DNA cytosine <=> S-Adenosyl-L-homocysteine + 5-Methylcytosine in DNA (R04858, EC 2.1.1.37). Catalysed by DNA (cytosine-5)-methyltransferase 1: DNMT1 (100436978); DNA (cytosine-5)-methyltransferase 3: DNMT3A (100459471).
Step 3: S-Adenosyl-L-homocysteine => L-Homocysteine. S-Adenosyl-L-homocysteine + H2O <=> Adenosine + L-Homocysteine (R00192, EC 3.13.2.1). Catalysed by adenosylhomocysteinase: AHCYL2 (100173136), AHCY (100440671), AHCYL1 (100451773), 100456915.
Step 4: L-Serine + L-Homocysteine => L-Cystathionine. L-Serine + L-Homocysteine <=> L-Cystathionine + H2O (R01290, EC 4.2.1.22). Catalysed by cystathionine beta-synthase: CBS (100459501).

Reaction sequence 3
Step 1: Choline => Betaine aldehyde. Choline + Acceptor <=> Betaine aldehyde + Reduced acceptor (R01025, EC 1.1.99.1). Catalysed by choline dehydrogenase: CHDH (100450440).
Step 2: Betaine aldehyde => Betaine. Betaine aldehyde + NAD+ + H2O <=> Betaine + NADH + 2 H+ (R02565, EC 1.2.1.8). Catalysed by aldehyde dehydrogenase family 7 member A1: 100451192, ALDH7A1 (100461726). Alternatively: Betaine aldehyde + NADP+ + H2O <=> Betaine + NADPH + 2 H+ (R02566, EC 1.2.1.8). Catalysed by aldehyde dehydrogenase family 7 member A1: 100451192, ALDH7A1.

Reaction sequence 4
Step 1: Betaine => N,N-Dimethylglycine. Betaine + L-Homocysteine <=> N,N-Dimethylglycine + L-Methionine (R02821, EC 2.1.1.5). Catalysed by betaine-homocysteine S-methyltransferase: BHMT (100174207).
Step 2: N,N-Dimethylglycine => Sarcosine. N,N-Dimethylglycine + Tetrahydrofolate + Electron-transferring flavoprotein <=> Sarcosine + 5,10-Methylenetetrahydrofolate + Reduced electron-transferring flavoprotein (R01565, EC 1.5.8.4). Catalysed by dimethylglycine dehydrogenase: DMGDH (100457567).
Step 3: Sarcosine => Glycine. Sarcosine + Tetrahydrofolate + Electron-transferring flavoprotein <=> Glycine + 5,10-Methylenetetrahydrofolate + Reduced electron-transferring flavoprotein (R00611, EC 1.5.8.3). Catalysed by sarcosine dehydrogenase: SARDH (100172073).

Further reactions
* L-Cystathionine => L-Cysteine. L-Cystathionine + H2O <=> L-Cysteine + Ammonia + 2-Oxobutanoate (R01001, EC 4.4.1.1). Catalysed by cystathionine gamma-lyase: CTH (100171474).
* 5-Methyltetrahydrofolate <=> Tetrahydrofolate. 5-Methyltetrahydrofolate + L-Homocysteine <=> Tetrahydrofolate + L-Methionine (R00946, EC 2.1.1.13). Catalysed by 5-methyltetrahydrofolate--homocysteine methyltransferase: MTR (100173149).
* Tetrahydrofolate <=> 5,10-Methylenetetrahydrofolate. [Protein]-S8-aminomethyldihydrolipoyllysine + Tetrahydrofolate <=> Dihydrolipoylprotein + 5,10-Methylenetetrahydrofolate + Ammonia (R04125, EC 2.1.2.10). Catalysed by glycine cleavage system T protein (aminomethyltransferase): AMT (100437477).
* 5,10-Methylenetetrahydrofolate => 5-Methyltetrahydrofolate. 5-Methyltetrahydrofolate + NADP+ <=> 5,10-Methylenetetrahydrofolate + NADPH + H+ (R01224, EC 1.5.1.53). Catalysed by methylenetetrahydrofolate reductase (NADPH): MTHFR (100454623).
* 5,10-Methylenetetrahydrofolate <=> Dihydrofolate. dUMP + 5,10-Methylenetetrahydrofolate <=> Dihydrofolate + dTMP (R02101, EC 2.1.1.45). Catalysed by thymidylate synthase: TYMS (100459110).
* Dihydrofolate <=> Tetrahydrofolate. Tetrahydrofolate + NAD+ <=> Dihydrofolate + NADH + H+ (R00936, EC 1.5.1.3). Catalysed by dihydrofolate reductase: DHFR (100437501), DHFR2 (100455969).
* Dihydrofolate <=> Tetrahydrofolate. Tetrahydrofolate + NADP+ <=> Dihydrofolate + NADPH + H+ (R00939, EC 1.5.1.3). Catalysed by dihydrofolate reductase: DHFR, DHFR2.
* 5,10-Methenyltetrahydrofolate => Folinic acid. Folinic acid <=> 5,10-Methenyltetrahydrofolate + H2O (R02300, EC 2.1.2.10). Catalysed by glycine cleavage system T protein (aminomethyltransferase): AMT.
* Folinic acid => 5,10-Methenyltetrahydrofolate. ATP + Folinic acid + H+ <=> ADP + Orthophosphate + 5,10-Methenyltetrahydrofolate (R02301, EC 6.3.3.2). Catalysed by 5-formyltetrahydrofolate cyclo-ligase: MTHFS (100434715).
* 5,10-Methenyltetrahydrofolate <=> 5-Formiminotetrahydrofolate. 5-Formiminotetrahydrofolate + H+ <=> 5,10-Methenyltetrahydrofolate + Ammonia (R02302, EC 4.3.1.4). Catalysed by glutamate formiminotransferase / formiminotetrahydrofolate cyclodeaminase: FTCD (100938847).
* 5-Formiminotetrahydrofolate <=> Tetrahydrofolate. 5-Formiminotetrahydrofolate + L-Glutamate <=> Tetrahydrofolate + N-Formimino-L-glutamate (R02287, EC 2.1.2.5). Catalysed by glutamate formiminotransferase / formiminotetrahydrofolate cyclodeaminase: FTCD.
* 5,10-Methenyltetrahydrofolate => Tetrahydrofolate. 5'-Phosphoribosylglycinamide + 5,10-Methenyltetrahydrofolate + H2O <=> 5'-Phosphoribosyl-N-formylglycinamide + Tetrahydrofolate (R04326, EC 2.1.2.2). Catalysed by phosphoribosylamine--glycine ligase / phosphoribosylglycinamide formyltransferase / phosphoribosylformylglycinamidine cyclo-ligase: GART (100444934).
* Folinic acid => Tetrahydrofolate. Folinic acid + L-Glutamate <=> Tetrahydrofolate + N-Formyl-L-glutamate (R03189, EC 2.1.2.5). Catalysed by glutamate formiminotransferase / formiminotetrahydrofolate cyclodeaminase: FTCD.
* 10-Formyltetrahydrofolate => Tetrahydrofolate. 10-Formyltetrahydrofolate + NADP+ + H2O <=> Tetrahydrofolate + CO2 + NADPH + H+ (R00941, EC 1.5.1.6). Catalysed by formyltetrahydrofolate dehydrogenase: ALDH1L1 (100172380), ALDH1L2 (100459691).
* 10-Formyltetrahydrofolate <=> Tetrahydrofolate. 10-Formyltetrahydrofolate + 5'-Phosphoribosylglycinamide <=> Tetrahydrofolate + 5'-Phosphoribosyl-N-formylglycinamide (R04325, EC 2.1.2.2). Catalysed by phosphoribosylamine--glycine ligase / phosphoribosylglycinamide formyltransferase / phosphoribosylformylglycinamidine cyclo-ligase: GART.
* 10-Formyltetrahydrofolate <=> Tetrahydrofolate. 10-Formyltetrahydrofolate + 1-(5'-Phosphoribosyl)-5-amino-4-imidazolecarboxamide <=> Tetrahydrofolate + 1-(5'-Phosphoribosyl)-5-formamido-4-imidazolecarboxamide (R04560, EC 2.1.2.3). Catalysed by phosphoribosylaminoimidazolecarboxamide formyltransferase / IMP cyclohydrolase: ATIC (100173804).
* Glycine + S-Adenosyl-L-methionine => Sarcosine + S-Adenosyl-L-homocysteine. S-Adenosyl-L-methionine + Glycine <=> S-Adenosyl-L-homocysteine + Sarcosine (R00367, EC 2.1.1.20). Catalysed by glycine N-methyltransferase: GNMT (100432507).
* L-Homocysteine => L-Methionine. S-Methyl-L-methionine + L-Homocysteine <=> 2 L-Methionine (R11063, EC 2.1.1.10). Catalysed by homocysteine S-methyltransferase: BHMT2 (100174229).
* Folate => Tetrahydrofolate. Tetrahydrofolate + 2 NAD+ <=> Folate + 2 NADH + 2 H+ (R00937, EC 1.5.1.3). Catalysed by dihydrofolate reductase: DHFR, DHFR2.
* Folate => Tetrahydrofolate. Tetrahydrofolate + 2 NADP+ <=> Folate + 2 NADPH + 2 H+ (R00940, EC 1.5.1.3). Catalysed by dihydrofolate reductase: DHFR, DHFR2.
* Folate <=> Dihydrofolate. Dihydrofolate + NAD+ <=> Folate + NADH + H+ (R02235, EC 1.5.1.3). Catalysed by dihydrofolate reductase: DHFR, DHFR2.
* Folate <=> Dihydrofolate. Dihydrofolate + NADP+ <=> Folate + NADPH + H+ (R02236, EC 1.5.1.3). Catalysed by dihydrofolate reductase: DHFR, DHFR2.

Other genes on the map
* GLDC (100435297): glycine dehydrogenase (decarboxylating), mitochondrial [K00281; EC 1.4.4.2]
* 100452822: LOW QUALITY PROTEIN: glycine dehydrogenase (decarboxylating), mitochondrial-like [K00281; EC 1.4.4.2]
* GLDC (129047248): glycine dehydrogenase (decarboxylating), mitochondrial [K00281; EC 1.4.4.2]
* DLD (100189862): dihydrolipoyl dehydrogenase, mitochondrial [K00382; EC 1.8.1.4]
* GCSH (129047194): glycine cleavage system H protein, mitochondrial isoform X2 [K02437]

The pathway described above: One carbon pool by folate - Pongo abelii (Sumatran orangutan)
KEGG pathway pon00670
Class: Metabolism > Metabolism of cofactors and vitamins

Modules complete in this genome
* Methionine degradation (M00035)
* C1-unit interconversion, eukaryotes (M00141)
* Cysteine biosynthesis, homocysteine + serine => cysteine (M00338)
* Betaine biosynthesis, choline => betaine (M00555)
* Glycine cleavage system (M00621)
* Betaine metabolism, animals, betaine => glycine (M00974)
